Pathway: Pyruvate metabolism - Akanthomyces muscarius
KEGG pathway amus00620
Organism: Akanthomyces muscarius (Eukaryotes > Fungi > Ascomycetes > Sordariomycetes)
Projected from a reference pathway through KEGG orthologs, so not all of it need apply to this organism.
Class: Metabolism > Carbohydrate metabolism

Pyruvate oxidation, pyruvate => acetyl-CoA (module M00307, complete in this genome):
1) Pyruvate + Thiamin diphosphate => 2-(alpha-Hydroxyethyl)thiamine diphosphate. Pyruvate + Thiamin diphosphate <=> 2-(alpha-Hydroxyethyl)thiamine diphosphate + CO2 (R00014, EC 1.2.4.1). Catalysed by pyruvate dehydrogenase E1 component subunit alpha: LMH87_011718; pyruvate dehydrogenase E1 component subunit beta: LMH87_001662.
2) 2-(alpha-Hydroxyethyl)thiamine diphosphate + Enzyme N6-(lipoyl)lysine <=> [Dihydrolipoyllysine-residue acetyltransferase] S-acetyldihydrolipoyllysine + Thiamin diphosphate (R03270, EC 1.2.4.1). Catalysed by pyruvate dehydrogenase E1 component subunit alpha: LMH87_011718; pyruvate dehydrogenase E1 component subunit beta: LMH87_001662.
3) [Dihydrolipoyllysine-residue acetyltransferase] S-acetyldihydrolipoyllysine <=> Acetyl-CoA + Enzyme N6-(dihydrolipoyl)lysine. Acetyl-CoA + Enzyme N6-(dihydrolipoyl)lysine <=> CoA + [Dihydrolipoyllysine-residue acetyltransferase] S-acetyldihydrolipoyllysine (R02569, EC 2.3.1.12). Catalysed by pyruvate dehydrogenase E2 component (dihydrolipoyllysine-residue acetyltransferase): LMH87_008038.
- Alternative to steps 1-3: Pyruvate => Acetyl-CoA. Pyruvate + CoA + NAD+ <=> Acetyl-CoA + CO2 + NADH + H+ (R00209, EC 1.2.1.104). Catalysed by pyruvate dehydrogenase E1 component subunit alpha: LMH87_011718; pyruvate dehydrogenase E1 component subunit beta: LMH87_001662; dihydrolipoyl dehydrogenase: LMH87_005806; pyruvate dehydrogenase E2 component (dihydrolipoyllysine-residue acetyltransferase): LMH87_008038.
4) Enzyme N6-(dihydrolipoyl)lysine <=> Enzyme N6-(lipoyl)lysine. Enzyme N6-(dihydrolipoyl)lysine + NAD+ <=> Enzyme N6-(lipoyl)lysine + NADH + H+ (R07618, EC 1.8.1.4). Catalysed by dihydrolipoyl dehydrogenase: LMH87_005806.

Further reactions:
- (S)-Malate <=> Pyruvate + CO2. (S)-Malate + NADP+ <=> Pyruvate + CO2 + NADPH + H+ (R00216, EC 1.1.1.40). Catalysed by malate dehydrogenase (oxaloacetate-decarboxylating)(NADP+): LMH87_002741.
- Acetyl phosphate <=> Acetate. ATP + Acetate <=> ADP + Acetyl phosphate (R00315, EC 2.7.2.1). Catalysed by acetate kinase: LMH87_002887, LMH87_007790.
- Oxaloacetate <=> (S)-Malate. (S)-Malate + NAD+ <=> Oxaloacetate + NADH + H+ (R00342, EC 1.1.1.37). Catalysed by malate dehydrogenase: LMH87_008220, LMH87_011191.
- Phosphoenolpyruvate => Pyruvate. ATP + Pyruvate <=> ADP + Phosphoenolpyruvate (R00200, EC 2.7.1.40). Catalysed by pyruvate kinase: LMH87_005340.
- Acetyl phosphate => Acetate. Acetyl phosphate + H2O <=> Acetate + Orthophosphate (R00317, EC 3.6.1.7). Catalysed by acylphosphatase: LMH87_005016.
- Acetate <=> Acetyl adenylate. ATP + Acetate <=> Diphosphate + Acetyl adenylate (R00316, EC 6.2.1.1). Catalysed by acetyl-CoA synthetase: LMH87_009617.
- Acetyl adenylate <=> Acetyl-CoA. Acetyl adenylate + CoA <=> AMP + Acetyl-CoA (R00236, EC 6.2.1.1). Catalysed by acetyl-CoA synthetase: LMH87_009617.
- Acetyl-CoA => Acetoacetyl-CoA. 2 Acetyl-CoA <=> CoA + Acetoacetyl-CoA (R00238, EC 2.3.1.9). Catalysed by acetyl-CoA C-acetyltransferase: LMH87_006188, LMH87_006821.
- Acetyl-CoA => (R)-2-Hydroxybutane-1,2,4-tricarboxylate. Acetyl-CoA + H2O + 2-Oxoglutarate <=> (R)-2-Hydroxybutane-1,2,4-tricarboxylate + CoA (R00271, EC 2.3.3.14). Catalysed by homocitrate synthase: LMH87_005390.
- Acetyl-CoA => (S)-Malate. (S)-Malate + CoA <=> Acetyl-CoA + H2O + Glyoxylate (R00472, EC 2.3.3.9). Catalysed by malate synthase: LMH87_002548.
- (S)-Malate <=> Pyruvate. (S)-Malate + NAD+ <=> Pyruvate + CO2 + NADH + H+ (R00214, EC 1.1.1.38). Catalysed by malate dehydrogenase (oxaloacetate-decarboxylating): LMH87_001330.
- Pyruvate => Oxaloacetate. ATP + Pyruvate + HCO3- <=> ADP + Orthophosphate + Oxaloacetate (R00344, EC 6.4.1.1). Catalysed by pyruvate carboxylase: LMH87_002403, LMH87_003693.
- Acetyl-CoA => Malonyl-CoA. ATP + Acetyl-CoA + HCO3- <=> ADP + Orthophosphate + Malonyl-CoA (R00742, EC 6.4.1.2). Catalysed by acetyl-CoA carboxylase / biotin carboxylase 1: LMH87_008411.
- Acetyl-CoA => alpha-Isopropylmalate. alpha-Isopropylmalate + CoA <=> Acetyl-CoA + 3-Methyl-2-oxobutanoic acid + H2O (R01213, EC 2.3.3.13). Catalysed by 2-isopropylmalate synthase: LMH87_008258.
- (R)-Lactate => Pyruvate. (R)-Lactate + 2 Ferricytochrome c <=> Pyruvate + 2 Ferrocytochrome c + 2 H+ (R00197, EC 1.1.2.4). Catalysed by D-lactate dehydrogenase (cytochrome): LMH87_002379, LMH87_006553.
- Pyruvate => (R)-Lactate. Pyruvate + (R)-2-Hydroxyglutarate <=> (R)-Lactate + 2-Oxoglutarate (R11593, EC 1.1.99.40). Catalysed by (R)-2-hydroxyglutarate---pyruvate transhydrogenase: LMH87_004156.
- Oxaloacetate <=> Phosphoenolpyruvate. ATP + Oxaloacetate <=> ADP + Phosphoenolpyruvate + CO2 (R00341, EC 4.1.1.49). Catalysed by phosphoenolpyruvate carboxykinase (ATP): LMH87_011405.
- Phosphoenolpyruvate => Pyruvate. Nucleoside triphosphate + Pyruvate <=> NDP + Phosphoenolpyruvate (R02320, EC 2.7.1.40). Catalysed by pyruvate kinase: LMH87_005340.
- (S)-Malate <=> Fumarate. (S)-Malate <=> Fumarate + H2O (R01082, EC 4.2.1.2). Catalysed by fumarate hydratase, class II: LMH87_002110.
- (S)-Lactate => Pyruvate. (S)-Lactate + 2 Ferricytochrome c <=> Pyruvate + 2 Ferrocytochrome c + 2 H+ (R00196, EC 1.1.2.3). Catalysed by L-lactate dehydrogenase (cytochrome): LMH87_004842, LMH87_005546, LMH87_006943.
- (S)-Lactate => Acetate. (S)-Lactate + Oxygen <=> Acetate + CO2 + H2O (R00319, EC 1.13.12.4). Catalysed by lactate 2-monooxygenase: LMH87_005178.
- (S)-Lactate <=> Pyruvate. (S)-Lactate + NAD+ <=> Pyruvate + NADH + H+ (R00703, EC 1.1.1.27). Catalysed by L-lactate dehydrogenase: LMH87_010700.
- Ethanol <=> Acetaldehyde. Ethanol + NADP+ <=> Acetaldehyde + NADPH + H+ (R00746, EC 1.1.1.2). Catalysed by alcohol dehydrogenase (NADP+): LMH87_002839, LMH87_008360, LMH87_008953, LMH87_012009.
- Acetaldehyde <=> Acetate. Acetaldehyde + NAD+ + H2O <=> Acetate + NADH + H+ (R00710, EC 1.2.1.3). Catalysed by aldehyde dehydrogenase (NAD+): LMH87_003076, LMH87_005898, LMH87_007207, LMH87_011087.
- Ethanol <=> Acetaldehyde. Ethanol + NAD+ <=> Acetaldehyde + NADH + H+ (R00754, EC 1.1.1.1). Catalysed by S-(hydroxymethyl)glutathione dehydrogenase / alcohol dehydrogenase: LMH87_009407; alcohol dehydrogenase, propanol-preferring: LMH87_008624, LMH87_009680.
- (R)-S-Lactoylglutathione => (R)-Lactate. (R)-S-Lactoylglutathione + H2O <=> Glutathione + (R)-Lactate (R01736, EC 3.1.2.6). Catalysed by hydroxyacylglutathione hydrolase: LMH87_004412.
- (R)-S-Lactoylglutathione <=> Methylglyoxal. (R)-S-Lactoylglutathione <=> Glutathione + Methylglyoxal (R02530, EC 4.4.1.5). Catalysed by lactoylglutathione lyase: LMH87_010979, LMH87_011643.

Compounds on the reference map, across all species:
Pyruvate; Acetyl-CoA; Acetate; Oxaloacetate; Succinate; Formate; Thiamin diphosphate; Phosphoenolpyruvate; Malonyl-CoA; Acetaldehyde; Fumarate; (S)-Malate; (S)-Lactate; Acetyl phosphate; (R)-Lactate; Acetoacetyl-CoA; (S)-Lactaldehyde; Ethanol; Methylglyoxal; (R)-Lactaldehyde; (R)-2-Hydroxybutane-1,2,4-tricarboxylate; (R)-2-Ethylmalate; alpha-Isopropylmalate; Acetylenedicarboxylate; (R)-S-Lactoylglutathione; 2-Hydroxyethylenedicarboxylate; 2-(alpha-Hydroxyethyl)thiamine diphosphate; Acetyl adenylate; 2-Propylmalate; Enzyme N6-(lipoyl)lysine; Enzyme N6-(dihydrolipoyl)lysine; [Dihydrolipoyllysine-residue acetyltransferase] S-acetyldihydrolipoyllysine

Modules complete in this genome:
- Pyruvate oxidation, pyruvate => acetyl-CoA (M00307)

Related pathways:
- Glycolysis / Gluconeogenesis; Citrate cycle (TCA cycle); Fatty acid biosynthesis; Alanine, aspartate and glutamate metabolism; Glycine, serine and threonine metabolism; Valine, leucine and isoleucine biosynthesis; Lysine biosynthesis; Glyoxylate and dicarboxylate metabolism; Propanoate metabolism; Butanoate metabolism; Nicotinate and nicotinamide metabolism
